Organism: Stagnimonas aquatica. Proteins placed by automatic annotation (unreviewed entries).

Sub-pathway: sulfite from sulfate
Step 1 of 3: sulfate adenylyltransferase (EC 2.7.7.4). Genes: sat (ED208_12455, A0A3N0V8U9)
  sulfate + ATP + H(+) = adenosine 5'-phosphosulfate + diphosphate [RHEA:18133]
Step 2 of 3: adenylyl-sulfate kinase (EC 2.7.1.25). Genes: cysC (ED208_14895, A0A3N0V1Y5)
  adenosine 5'-phosphosulfate + ATP = 3'-phosphoadenylyl sulfate + ADP + H(+) [RHEA:24152]

Pathway: hydrogen sulfide biosynthesis (sulfur metabolism) in Stagnimonas aquatica.
